Organism: Gordonia namibiensis NBRC 108229. Proteins placed by automatic annotation (unreviewed entries).

Sub-pathway: L-homocysteine from O-succinyl-L-homoserine
Step 1 of 1. Genes: metZ (GONAM_34_00140, K6VZZ4)
  O-succinyl-L-homoserine + hydrogen sulfide = L-homocysteine + succinate [RHEA:27826]

Sub-pathway: L-homoserine from L-aspartate
Step 1 of 3: aspartate kinase (EC 2.7.2.4). Genes: ask (GONAM_15_00660, K6VVY0)
  L-aspartate + ATP = 4-phospho-L-aspartate + ADP [RHEA:23776]
Step 2 of 3: aspartate-semialdehyde dehydrogenase (EC 1.2.1.11). Genes: asd (GONAM_15_00670, K6XNH6)
  L-aspartate 4-semialdehyde + phosphate + NADP(+) = 4-phospho-L-aspartate + NADPH + H(+) [RHEA:24284]
Step 3 of 3: homoserine dehydrogenase (EC 1.1.1.3). Genes: hom (GONAM_10_00310, K6WJM4)
  L-homoserine + NAD(+) = L-aspartate 4-semialdehyde + NADH + H(+) [RHEA:15757]
  L-homoserine + NADP(+) = L-aspartate 4-semialdehyde + NADPH + H(+) [RHEA:15761]

Sub-pathway: L-methionine from L-homocysteine (MetH route)
Step 1 of 1: methionine synthase (EC 2.1.1.13). Genes: metH (GONAM_44_00390, K6WRS2)
  (6S)-5-methyl-5,6,7,8-tetrahydrofolate + L-homocysteine = (6S)-5,6,7,8-tetrahydrofolate + L-methionine [RHEA:11172]

Sub-pathway: O-acetyl-L-homoserine from L-homoserine
Step 1 of 1: homoserine O-acetyltransferase (EC 2.3.1.31). Genes: metX (GONAM_10_01860, K6WK19)
  L-homoserine + acetyl-CoA = O-acetyl-L-homoserine + CoA [RHEA:13701]

Pathway: L-methionine biosynthesis via de novo pathway (amino-acid biosynthesis) in Gordonia namibiensis NBRC 108229.
